# Protein biosynthesis > translation elongation > eEF1 aminoacyl-tRNA binding factor activity > eEF1B eEF1A-GDP-recycling complex

Organism: Aegilops tauschii
Source: MapMan bin assignment (PLAZA 5.0)

Protein biosynthesis > translation elongation > eEF1 aminoacyl-tRNA binding factor activity > eEF1B eEF1A-GDP-recycling complex > component eEF1B-beta/-delta (4):
AET2Gv20252300, AET2Gv20354000, AET5Gv20884200, AET6Gv20433700

Protein biosynthesis > translation elongation > eEF1 aminoacyl-tRNA binding factor activity > eEF1B eEF1A-GDP-recycling complex > component eEF1B-gamma (2):
AET7Gv20894200 AET6Gv20464200

Identifier: 17.5.1.2
Parent bin: Protein biosynthesis > translation elongation > eEF1 aminoacyl-tRNA binding factor activity
Child terms with annotated genes: Protein biosynthesis > translation elongation > eEF1 aminoacyl-tRNA binding factor activity > eEF1B eEF1A-GDP-recycling complex > component eEF1B-beta/-delta (4); Protein biosynthesis > translation elongation > eEF1 aminoacyl-tRNA binding factor activity > eEF1B eEF1A-GDP-recycling complex > component eEF1B-gamma (2)
